Organism: Durio zibethinus
Source: MapMan bin assignment (PLAZA 5.0)

Genes assigned to this bin (1):
- Duzib052G1174

MapMan bin: Amino acid metabolism > biosynthesis > glutamate family > histidine > histidinol-phosphate phosphatase
Identifier: 4.1.1.2.8
Parent bin: Amino acid metabolism > biosynthesis > glutamate family > histidine
